Regulon: Brast01G149100 targets
Species: Brachypodium stacei
Database: PlantRegMap
Method: promoter scan with the factor's binding motif, no further support

Genes with the motif in their promoter (276):
Brast01G003600, Brast01G010300, Brast01G016900, Brast01G030800, Brast01G032100, Brast01G069800, Brast01G086000, Brast01G142000, Brast01G145100, Brast01G150500, Brast01G158100, Brast01G166700, Brast01G174700, Brast01G180100, Brast01G203800, Brast01G237600, Brast01G239400, Brast01G256900, Brast01G259800, Brast01G265800, Brast01G278000, Brast01G341900, Brast01G343500, Brast01G353500, Brast01G370400,
Brast01G375300, Brast02G008300, Brast02G013900, Brast02G024200, Brast02G037200, Brast02G046300, Brast02G048700, Brast02G064600, Brast02G087100, Brast02G098200, Brast02G101500, Brast02G114500, Brast02G117100, Brast02G117800, Brast02G127500, Brast02G139400, Brast02G149000, Brast02G149100, Brast02G156400, Brast02G181800, Brast02G184200, Brast02G196400, Brast02G221900, Brast02G222000, Brast02G225900,
Brast02G237200, Brast02G238000, Brast02G241200, Brast02G253300, Brast02G274300, Brast02G275500, Brast02G275700, Brast02G288800, Brast02G305400, Brast02G308500, Brast02G316500, Brast02G393500, Brast03G003000, Brast03G012600, Brast03G014100, Brast03G021000, Brast03G025100, Brast03G027700, Brast03G039700, Brast03G040400, Brast03G046000, Brast03G061400, Brast03G075800, Brast03G082400, Brast03G097700,
Brast03G100000, Brast03G110000, Brast03G138300, Brast03G141700, Brast03G157800, Brast03G159000, Brast03G164500, Brast03G172900, Brast03G187200, Brast03G236500, Brast03G239500, Brast03G251900, Brast03G262800, Brast03G271900, Brast03G273100, Brast03G279100, Brast03G302900, Brast03G304300, Brast03G304400, Brast04G000300, Brast04G003800, Brast04G005400, Brast04G026600, Brast04G039400, Brast04G045100,
Brast04G046300, Brast04G057800, Brast04G060300, Brast04G069600, Brast04G069700, Brast04G078200, Brast04G083100, Brast04G108200, Brast04G108300, Brast04G114900, Brast04G133100, Brast04G140200, Brast04G143200, Brast04G162600, Brast04G176100, Brast04G179700, Brast04G193100, Brast04G208300, Brast04G225300, Brast04G240800, Brast04G249400, Brast04G251400, Brast04G268800, Brast04G278900, Brast04G281200,
Brast04G282200, Brast04G286500, Brast04G293000, Brast04G295000, Brast04G321200, Brast04G338800, Brast04G343300, Brast05G015800, Brast05G020600, Brast05G025800, Brast05G025900, Brast05G035700, Brast05G040600, Brast05G048000, Brast05G050500, Brast05G050900, Brast05G057400, Brast05G058200, Brast05G066800, Brast05G090700, Brast05G091100, Brast05G106000, Brast05G111100, Brast05G112800, Brast05G147100,
Brast05G167100, Brast05G198300, Brast05G228500, Brast05G233200, Brast05G245600, Brast05G249600, Brast05G251100, Brast05G259000, Brast05G264900, Brast05G276000, Brast05G280400, Brast05G281700, Brast05G295400, Brast05G297500, Brast06G005000, Brast06G011600, Brast06G050900, Brast06G060200, Brast06G072800, Brast06G098300, Brast06G100100, Brast06G102600, Brast06G103400, Brast06G103700, Brast06G105300,
Brast06G140400, Brast06G151700, Brast06G162500, Brast06G170900, Brast06G190300, Brast06G193400, Brast06G226300, Brast07G001900, Brast07G012900, Brast07G016300, Brast07G023400, Brast07G028400, Brast07G066200, Brast07G067400, Brast07G068000, Brast07G082200, Brast07G088300, Brast07G088400, Brast07G090200, Brast07G098200, Brast07G102500, Brast07G114300, Brast07G137700, Brast07G139600, Brast07G172300,
Brast07G189600, Brast07G191300, Brast07G215700, Brast07G230700, Brast07G243600, Brast08G007200, Brast08G030500, Brast08G033800, Brast08G037000, Brast08G048700, Brast08G054800, Brast08G056600, Brast08G067500, Brast08G086200, Brast08G097000, Brast08G097600, Brast08G105900, Brast08G113500, Brast08G134800, Brast08G173700, Brast08G180000, Brast08G217000, Brast08G233200, Brast08G241200, Brast08G244200,
Brast09G006800, Brast09G011500, Brast09G012200, Brast09G025200, Brast09G041800, Brast09G043300, Brast09G049100, Brast09G050000, Brast09G052300, Brast09G055400, Brast09G063300, Brast09G075200, Brast09G095600, Brast09G095900, Brast09G135100, Brast09G149300, Brast09G153700, Brast09G153800, Brast09G161500, Brast09G167100, Brast09G188500, Brast09G209200, Brast09G209600, Brast09G216300, Brast09G229700,
Brast09G234900, Brast09G247800, Brast09G266300, Brast10G011900, Brast10G019000, Brast10G026800, Brast10G033700, Brast10G033800, Brast10G037100, Brast10G041800, Brast10G051700, Brast10G065300, Brast10G080600, Brast10G088500, Brast10G091000, Brast10G094900, Brast10G103400, Brast10G114600, Brast10G117900, Brast10G127200, Brast10G146700, Brast10G165300, Brast10G175900, Brast10G182600, Brast10G186400,
BrastK000800
